DNA damage response
Chlamydomonas reinhardtii, MapMan bin assignment (PLAZA 5.0)

Identifier: 14
Child terms with annotated genes: DNA damage response > DNA damage sensing and signalling (5); DNA damage response > DNA-protein crosslink (DPC) repair (1); DNA damage response > DNA repair polymerase activities (9); DNA damage response > homologous recombination repair (HR) (18); DNA damage response > nonhomologous end-joining (NHEJ) repair (2); DNA damage response > base excision repair (BER) (10); DNA damage response > nucleotide excision repair (NER) (20); DNA damage response > mismatch repair (MMR) (2); DNA damage response > photoreactivation (3)

DNA damage response > DNA damage sensing and signalling (5):
CHLRE_03g162250v5, CHLRE_03g196600v5, CHLRE_10g467200v5, CHLRE_12g524350v5, CHLRE_16g682950v5

DNA damage response > DNA-protein crosslink (DPC) repair (1):
CHLRE_07g333850v5

DNA damage response > DNA repair polymerase activities (9):
CHLRE_12g524150v5 CHLRE_03g148050v5 CHLRE_09g387400v5 CHLRE_17g716101v5 CHLRE_12g550800v5 CHLRE_13g575333v5 CHLRE_02g079850v5 CHLRE_07g338602v5 CHLRE_16g664301v5

DNA damage response > homologous recombination repair (HR) (18):
- CHLRE_13g566900v5 (uncharacterized protein)
- CHLRE_03g181650v5 (uncharacterized protein)
- CHLRE_12g525050v5 (uncharacterized protein)
- CHLRE_09g395300v5 (uncharacterized protein)
- CHLRE_06g258200v5 (uncharacterized protein)
- CHLRE_07g334650v5 (uncharacterized protein)
- CHLRE_12g556911v5 (uncharacterized protein)
- CHLRE_04g227750v5 (uncharacterized protein)
- CHLRE_17g698200v5 (uncharacterized protein)
- CHLRE_07g353950v5 (uncharacterized protein)
- CHLRE_09g401367v5 (uncharacterized protein)
- CHLRE_04g215650v5 (uncharacterized protein)
- CHLRE_10g440200v5 (uncharacterized protein)
- CHLRE_11g475400v5 (uncharacterized protein)
- CHLRE_12g525100v5 (uncharacterized protein)
- CHLRE_14g622850v5 (uncharacterized protein)
- CHLRE_10g440300v5 (uncharacterized protein)
- CHLRE_03g192550v5 (uncharacterized protein)

DNA damage response > nonhomologous end-joining (NHEJ) repair (2):
CHLRE_10g433550v5, CHLRE_13g607500v5

DNA damage response > base excision repair (BER) (10):
CHLRE_01g063632v5 CHLRE_03g145687v5 CHLRE_03g175850v5 CHLRE_07g325716v5 CHLRE_08g376500v5 CHLRE_09g388726v5 CHLRE_10g428433v5 CHLRE_12g532750v5 CHLRE_12g534151v5 CHLRE_17g746347v5

DNA damage response > nucleotide excision repair (NER) (20):
CHLRE_01g032100v5, CHLRE_01g032139v5, CHLRE_03g172050v5, CHLRE_03g179550v5, CHLRE_03g196651v5, CHLRE_06g270850v5, CHLRE_06g297016v5, CHLRE_06g311400v5, CHLRE_07g336200v5, CHLRE_09g388000v5, CHLRE_09g403300v5, CHLRE_10g429050v5, CHLRE_10g432000v5, CHLRE_10g466550v5, CHLRE_11g468450v5, CHLRE_12g557400v5, CHLRE_13g577550v5, CHLRE_14g632783v5, CHLRE_16g672753v5, CHLRE_17g706300v5

DNA damage response > mismatch repair (MMR) (2):
- CHLRE_01g036050v5 (uncharacterized protein)
- CHLRE_04g227000v5 (uncharacterized protein)

DNA damage response > photoreactivation (3):
- CHLRE_02g118000v5 (uncharacterized protein)
- CHLRE_06g278251v5 (uncharacterized protein)
- CHLRE_12g533000v5 (uncharacterized protein)
